Peptidoglycan biosynthesis in Alloscardovia theropitheci

Class: Cell wall biogenesis. Proteins placed by automatic annotation (unreviewed entries).

Member: D-alanine--D-alanine ligase (EC 6.3.2.4). Genes: ddl (EJ419_02240, A0A4R0QTP4), ddl (EJ419_04415, A0A4R0R079)
  2 D-alanine + ATP = D-alanyl-D-alanine + ADP + phosphate + H(+) [RHEA:11224]
Member: UDP-N-acetylmuramate dehydrogenase (EC 1.3.1.98). Genes: murB (EJ419_06985, A0A4V2MTS9)
  UDP-N-acetyl-alpha-D-muramate + NADP(+) = UDP-N-acetyl-3-O-(1-carboxyvinyl)-alpha-D-glucosamine + NADPH + H(+) [RHEA:12248]
Member: glutamate racemase (EC 5.1.1.3). Genes: murI (EJ419_01925, A0A4R0QQW5)
  L-glutamate = D-glutamate [RHEA:12813]
Member: UDP-N-acetylmuramoyl-L-alanine--D-glutamate ligase (EC 6.3.2.9). Genes: murD (EJ419_05930, A0A4R0QV30)
  UDP-N-acetyl-alpha-D-muramoyl-L-alanine + D-glutamate + ATP = UDP-N-acetyl-alpha-D-muramoyl-L-alanyl-D-glutamate + ADP + phosphate + H(+) [RHEA:16429]
Member: UDP-N-acetylglucosamine 1-carboxyvinyltransferase (EC 2.5.1.7). Genes: murA (EJ419_02225, A0A4R0QQS2)
  phosphoenolpyruvate + UDP-N-acetyl-alpha-D-glucosamine = UDP-N-acetyl-3-O-(1-carboxyvinyl)-alpha-D-glucosamine + phosphate [RHEA:18681]
Member: UDP-N-acetylmuramate--L-alanine ligase (EC 6.3.2.8). Genes: murC (EJ419_05915, A0A4R0QP40)
  UDP-N-acetyl-alpha-D-muramate + L-alanine + ATP = UDP-N-acetyl-alpha-D-muramoyl-L-alanine + ADP + phosphate + H(+) [RHEA:23372]
Member: UDP-N-acetylmuramoyl-tripeptide--D-alanyl-D-alanine ligase (EC 6.3.2.10). Genes: murF (EJ419_05940, A0A4V2MTV8)
  D-alanyl-D-alanine + UDP-N-acetyl-alpha-D-muramoyl-L-alanyl-gamma-D-glutamyl-meso-2,6-diaminopimelate + ATP = UDP-N-acetyl-alpha-D-muramoyl-L-alanyl-gamma-D-glutamyl-meso-2,6-diaminopimeloyl-D-alanyl-D-alanine + ADP + phosphate + H(+) [RHEA:28374]
Member: phospho-N-acetylmuramoyl-pentapeptide-transferase (EC 2.7.8.13). Genes: mraY (EJ419_05935, A0A4R0QRH5)
  UDP-N-acetyl-alpha-D-muramoyl-L-alanyl-gamma-D-glutamyl-meso-2,6-diaminopimeloyl-D-alanyl-D-alanine + di-trans,octa-cis-undecaprenyl phosphate = di-trans,octa-cis-undecaprenyl diphospho-N-acetyl-alpha-D-muramoyl-L-alanyl-D-glutamyl-meso-2,6-diaminopimeloyl-D-alanyl-D-alanine + UMP [RHEA:28386]
Member: undecaprenyldiphospho-muramoylpentapeptide beta-N-acetylglucosaminyltransferase (EC 2.4.1.227). Genes: murG (EJ419_05920, A0A4R0QS78)
  di-trans,octa-cis-undecaprenyl diphospho-N-acetyl-alpha-D-muramoyl-L-alanyl-D-glutamyl-meso-2,6-diaminopimeloyl-D-alanyl-D-alanine + UDP-N-acetyl-alpha-D-glucosamine = di-trans,octa-cis-undecaprenyl diphospho-[N-acetyl-alpha-D-glucosaminyl-(1->4)]-N-acetyl-alpha-D-muramoyl-L-alanyl-D-glutamyl-meso-2,6-diaminopimeloyl-D-alanyl-D-alanine + UDP + H(+) [RHEA:31227]
Member: lipid II isoglutaminyl synthase (glutamine-hydrolyzing) (EC 6.3.5.13); glutaminase (EC 3.5.1.2). Genes: gatD (EJ419_04170, A0A4R0QPR1)
  beta-D-GlcNAc-(1->4)-Mur2Ac(oyl-L-Ala-gamma-D-Glu-L-Lys-D-Ala-D-Ala)-di-trans,octa-cis-undecaprenyl diphosphate + L-glutamine + ATP + H2O = beta-D-GlcNAc-(1->4)-Mur2Ac(oyl-L-Ala-D-isoglutaminyl-L-Lys-D-Ala-D-Ala)-di-trans,octa-cis-undecaprenyl diphosphate + L-glutamate + ADP + phosphate + H(+) [RHEA:57928]
  L-glutamine + H2O = L-glutamate + NH4(+) [RHEA:15889]
Member: lipid II isoglutaminyl synthase (glutamine-hydrolyzing) (EC 6.3.5.13). Genes: murT (EJ419_04175, A0A4R0QPS4)
  beta-D-GlcNAc-(1->4)-Mur2Ac(oyl-L-Ala-gamma-D-Glu-L-Lys-D-Ala-D-Ala)-di-trans,octa-cis-undecaprenyl diphosphate + L-glutamine + ATP + H2O = beta-D-GlcNAc-(1->4)-Mur2Ac(oyl-L-Ala-D-isoglutaminyl-L-Lys-D-Ala-D-Ala)-di-trans,octa-cis-undecaprenyl diphosphate + L-glutamate + ADP + phosphate + H(+) [RHEA:57928]
  beta-D-GlcNAc-(1->4)-Mur2Ac(oyl-L-Ala-gamma-D-O-P-Glu-L-Lys-D-Ala-D-Ala)-di-trans,octa-cis-undecaprenyl diphosphate + NH4(+) = beta-D-GlcNAc-(1->4)-Mur2Ac(oyl-L-Ala-D-isoglutaminyl-L-Lys-D-Ala-D-Ala)-di-trans,octa-cis-undecaprenyl diphosphate + phosphate + H(+) [RHEA:57932]
  beta-D-GlcNAc-(1->4)-Mur2Ac(oyl-L-Ala-gamma-D-Glu-L-Lys-D-Ala-D-Ala)-di-trans,octa-cis-undecaprenyl diphosphate + ATP = beta-D-GlcNAc-(1->4)-Mur2Ac(oyl-L-Ala-gamma-D-O-P-Glu-L-Lys-D-Ala-D-Ala)-di-trans,octa-cis-undecaprenyl diphosphate + ADP [RHEA:59488]
